# Nucleotide excision repair - Nocardioides faecalis
KEGG pathway nfc03420
Organism: Nocardioides faecalis (Prokaryotes > Bacteria > Actinomycetota > Nocardioides)
Projected from a reference pathway through KEGG orthologs, so not all of it need apply to this organism.
Class: Genetic Information Processing > Replication and repair

## Genes
* mfd (KG111_13660): transcription-repair coupling factor [K03723; EC 5.6.2.4]
* uvrA (KG111_08675): excinuclease ABC subunit UvrA [K03701]
* uvrC (KG111_08690): excinuclease ABC subunit UvrC [K03703]
* KG111_12330: ATP-dependent DNA helicase UvrD2 [K03657; EC 5.6.2.4]
* KG111_12350: ATP-dependent helicase [K03657; EC 5.6.2.4]
* pcrA (KG111_14525): DNA helicase PcrA [K03657; EC 5.6.2.4]
* polA (KG111_10525): DNA polymerase I [K02335; EC 2.7.7.7]
* ligA (KG111_04430): NAD-dependent DNA ligase LigA [K01972; EC 6.5.1.2]
* KG111_15105: DEAD/DEAH box helicase [K10843; EC 5.6.2.4]
